Organism: Dioscorea rotundata
Source: DrotundataCyc enzyme list, placed on PMN pathways by enzyme name (computationally predicted pathway/genome database)

Steps:
1. H2O + L-arginine => urea + L-ornithine (EC 3.5.3.1)
   enzyme: arginase, encoded by DRNTG_33329
2. L-ornithine + 2-oxoglutarate => L-glutamate + L-glutamate 5-semialdehyde (EC 2.6.1.13)
   enzyme: ornithine aminotransferase, encoded by DRNTG_12140
3. L-glutamate 5-semialdehyde <=> H+ + H2O + (S)-1-pyrroline-5-carboxylate (spontaneous)
4. (S)-1-pyrroline-5-carboxylate + NAD(P)H + 2 H+ => L-proline + NAD(P)+ (EC 1.5.1.2)
   enzyme: pyrroline-5-carboxylate reductase, encoded by DRNTG_27084

Genes (3): DRNTG_33329, DRNTG_12140, DRNTG_27084

The pathway described above is: L-arginine degradation VI (arginase 2 pathway)

Identifier: ARG-PRO-PWY
Pathway class: L-arginine Degradation
Linked pathways: L-proline -> L-proline degradation
Evidence in the reference record: computational

Summary (from the reference record of this pathway):
In AraCyc: The existence of this pathway in Arabidopsis is supported by literature evidence. Arabidopsis enzymes were found for each step of this pathway, suggesting its existence in this organism. However the pathway as it is presented remains to be confirmed. The computational assignment of enzymes and genes to the pathway remains to be validated. In the meantime, more information on curated enzymes from other species can be obtained by clicking on the pathway unification link to MetaCyc (see below).
